Organism: Oceaniovalibus guishaninsula JLT2003. Proteins placed by automatic annotation (unreviewed entries).

Sub-pathway: dimethylallyl diphosphate from (2E)-4-hydroxy-3-methylbutenyl diphosphate
Step 1 of 1: 4-hydroxy-3-methylbut-2-enyl diphosphate reductase (EC 1.17.7.4). Genes: ispH (OCGS_1609, K2H948)
  isopentenyl diphosphate + 2 oxidized [2Fe-2S]-[ferredoxin] + H2O = (2E)-4-hydroxy-3-methylbut-2-enyl diphosphate + 2 reduced [2Fe-2S]-[ferredoxin] + 2 H(+) [RHEA:24488]
  dimethylallyl diphosphate + 2 oxidized [2Fe-2S]-[ferredoxin] + H2O = (2E)-4-hydroxy-3-methylbut-2-enyl diphosphate + 2 reduced [2Fe-2S]-[ferredoxin] + 2 H(+) [RHEA:24825]

Pathway: dimethylallyl diphosphate biosynthesis (isoprenoid biosynthesis) in Oceaniovalibus guishaninsula JLT2003.
